EMBL GEMs Limnoraphis robusta CS 951: Tyrosine, Tryptophan, and Phenylalanine Metabolism
Organism: Limnoraphis robusta CS 951
18 reactions and 26 genes.
The model file names no subsystems; reactions are grouped by the subsystem or pathway that their identifiers have in BiGG, VMH, KEGG or MetaCyc, so a group may be only a fragment of its pathway.

1. 3-deoxy-D-arabino-heptulosonate 7-phosphate synthetase (DDPA), EC 2.5.1.54
   D-Erythrose 4-phosphate + H2O + Phosphoenolpyruvate => 2-Dehydro-3-deoxy-D-arabino-heptonate 7-phosphate + Phosphate  (cytosol)
   Genes: WP_046278409.1 or WP_046281406.1

2. 3-dehydroquinate synthase (DHQS), EC 4.2.3.4
   2-Dehydro-3-deoxy-D-arabino-heptonate 7-phosphate => 3-Dehydroquinate + Phosphate  (cytosol)
   Genes: WP_046280976.1 or WP_046282267.1

3. 3-dehydroquinate dehydratase, irreversible (DHQTi), EC 4.2.1.10
   3-Dehydroquinate => 3-Dehydroshikimate + H2O  (cytosol)

4. Shikimate dehydrogenase (SHK3Dr), EC 1.1.1.282
   3-Dehydroshikimate + H+ + Nicotinamide adenine dinucleotide phosphate - reduced <=> Nicotinamide adenine dinucleotide phosphate + Shikimate  (cytosol)
   Genes: WP_046280836.1

5. Shikimate kinase (SHKK), EC 2.7.1.71
   ATP + Shikimate => ADP + H+ + Shikimate 5-phosphate  (cytosol)

6. 3-phosphoshikimate 1-carboxyvinyltransferase (PSCVT), EC 2.5.1.19
   Phosphoenolpyruvate + Shikimate 5-phosphate <=> 5-O-(1-Carboxyvinyl)-3-phosphoshikimate + Phosphate  (cytosol)
   Genes: WP_046280829.1

7. Chorismate synthase (CHORS), EC 4.2.3.5
   5-O-(1-Carboxyvinyl)-3-phosphoshikimate => Chorismate + Phosphate  (cytosol)
   Genes: WP_046276641.1

8. Anthranilate synthase (ANS), EC 4.1.3.27
   Chorismate + L-Glutamine => Anthranilate + L-Glutamate + H+ + Pyruvate  (cytosol)
   Genes: WP_046276878.1 or (WP_046276878.1 and WP_046277564.1) or (WP_046276878.1 and WP_046280358.1)

9. Anthranilate phosphoribosyltransferase (ANPRT), EC 2.4.2.18
   Anthranilate + 5-Phospho-alpha-D-ribose 1-diphosphate => Diphosphate + N-(5-Phospho-D-ribosyl)anthranilate  (cytosol)
   Genes: WP_046276878.1 or WP_046281464.1

10. Phosphoribosylanthranilate isomerase (irreversible) (PRAIi), EC 5.3.1.24
   N-(5-Phospho-D-ribosyl)anthranilate => 1-(2-Carboxyphenylamino)-1-deoxy-D-ribulose 5-phosphate  (cytosol)
   Genes: WP_046279569.1 or WP_046280367.1

11. Indole-3-glycerol-phosphate synthase (IGPS), EC 4.1.1.48
   1-(2-Carboxyphenylamino)-1-deoxy-D-ribulose 5-phosphate + H+ => C'-(3-Indolyl)-glycerol 3-phosphate + CO2 + H2O  (cytosol)
   Genes: WP_046281871.1

12. Tryptophan synthase (indoleglycerol phosphate) (TRPS1), EC 4.2.1.20
   C'-(3-Indolyl)-glycerol 3-phosphate + L-Serine => Glyceraldehyde 3-phosphate + H2O + L-Tryptophan  (cytosol)
   Genes: WP_046277557.1 and WP_046280807.1

13. Phenylalanine transaminase (PHETA1), EC 2.6.1.9
   2-Oxoglutarate + L-Phenylalanine <=> L-Glutamate + Phenylpyruvate  (cytosol)
   Genes: WP_046277580.1 or WP_046277713.1 or WP_046280120.1 or WP_046281694.1 or WP_046281969.1

14. Tyrosine transaminase (TYRTA), EC 2.6.1.1, 2.6.1.5, 2.6.1.57
   2-Oxoglutarate + L-Tyrosine <=> 3-(4-Hydroxyphenyl)pyruvate + L-Glutamate  (cytosol)
   Genes: WP_046277580.1 or WP_046277713.1 or WP_046280120.1 or WP_046281694.1 or WP_046281969.1

15. Chorismate mutase (CHORM), EC 5.4.99.5
   Chorismate => Prephenate  (cytosol)
   Genes: WP_046277413.1 or WP_046280387.1 or WP_046281406.1

16. Prephenate dehydrogenase (PPND), EC 1.3.1.12
   Nicotinamide adenine dinucleotide + Prephenate => 3-(4-Hydroxyphenyl)pyruvate + CO2 + Nicotinamide adenine dinucleotide - reduced  (cytosol)
   Genes: WP_046279210.1 or WP_046280387.1

17. Prephenate dehydratase (PPNDH), EC 4.2.1.91
   H+ + Prephenate => CO2 + H2O + Phenylpyruvate  (cytosol)
   Genes: WP_046277066.1

18. Indole 3 pyruvate decarboxylase (INDPYRD), EC 4.1.1.74
   H+ + Indolepyruvate <=> CO2 + Indole 3 acetaldehyde  (cytosol)
   Genes: WP_046277443.1